Organism: Caldicellulosiruptor acetigenus I77R1B. Proteins placed by automatic annotation (unreviewed entries).

Member: glycine hydroxymethyltransferase (EC 2.1.2.1). Genes: glyA (Calkr_1049, E4S5N3)
  (6R)-5,10-methylene-5,6,7,8-tetrahydrofolate + glycine + H2O = (6S)-5,6,7,8-tetrahydrofolate + L-serine [RHEA:15481]
Member: formate--tetrahydrofolate ligase (EC 6.3.4.3). Genes: fhs (Calkr_0370, E4S8L4)
  (6S)-5,6,7,8-tetrahydrofolate + formate + ATP = (6R)-10-formyltetrahydrofolate + ADP + phosphate [RHEA:20221]
Member: methenyltetrahydrofolate cyclohydrolase (EC 3.5.4.9); methylenetetrahydrofolate dehydrogenase (NADP(+)) (EC 1.5.1.5). Genes: folD (Calkr_0968, E4S528)
  (6R)-5,10-methenyltetrahydrofolate + H2O = (6R)-10-formyltetrahydrofolate + H(+) [RHEA:23700]
  (6R)-5,10-methylene-5,6,7,8-tetrahydrofolate + NADP(+) = (6R)-5,10-methenyltetrahydrofolate + NADPH [RHEA:22812]
Other members. Genes: Calkr_0285 (E4S7K4)

Pathway: tetrahydrofolate interconversion (one-carbon metabolism) in Caldicellulosiruptor acetigenus I77R1B.
